Organism: Actinomadura hallensis. Proteins placed by automatic annotation (unreviewed entries).

Member: glycerol-3-phosphate dehydrogenase [NAD(P)(+)] (EC 1.1.1.94); glycerol-3-phosphate dehydrogenase (NAD(+)) (EC 1.1.1.8). Genes: gpsA (FHX41_4283, A0A543IIZ9)
  sn-glycerol 3-phosphate + NAD(+) = dihydroxyacetone phosphate + NADH + H(+) [RHEA:11092]
  sn-glycerol 3-phosphate + NADP(+) = dihydroxyacetone phosphate + NADPH + H(+) [RHEA:11096]

Pathway: glycerophospholipid metabolism (membrane lipid metabolism) in Actinomadura hallensis.
